Organism: Haloarcula hispanica N601. Proteins placed by automatic annotation (unreviewed entries).

Sub-pathway: L-lysine from L-alpha-aminoadipate (Thermus route)
Step 2 of 5: [amino-group carrier protein]-L-2-aminoadipate 6-kinase (EC 2.7.2.17); [amino-group carrier protein]-L-glutamate 6-kinase (EC 2.7.2.19). Genes: lysZ (HISP_15685, V5TPV5)
  [amino-group carrier protein]-C-terminal-N-(1,4-dicarboxybutan-1-yl)-L-glutamine + ATP = [amino-group carrier protein]-C-terminal-N-(1-carboxy-5-phosphooxy-5-oxopentan-1-yl)-L-glutamine + ADP [RHEA:41944]
  [amino-group carrier protein]-C-terminal-gamma-(L-glutamyl)-L-glutamate + ATP = [amino-group carrier protein]-C-terminal-gamma-(5-phospho-L-glutamyl)-L-glutamate + ADP [RHEA:52632]
Step 3 of 5: [amino-group carrier protein]-6-phospho-L-2-aminoadipate reductase (EC 1.2.1.103); [amino-group carrier protein]-5-phospho-L-glutamate reductase (EC 1.2.1.106). Genes: lysY (HISP_15690, V5TQZ5)
  [amino-group carrier protein]-C-terminal-N-(1-carboxy-5-oxopentan-1-yl)-L-glutamine + phosphate + NADP(+) = [amino-group carrier protein]-C-terminal-N-(1-carboxy-5-phosphooxy-5-oxopentan-1-yl)-L-glutamine + NADPH + H(+) [RHEA:41948]
  [amino-group carrier protein]-C-terminal-gamma-(L-glutamyl-5-semialdehyde)-L-glutamate + phosphate + NADP(+) = [amino-group carrier protein]-C-terminal-gamma-(5-phospho-L-glutamyl)-L-glutamate + NADPH + H(+) [RHEA:52668]
Step 4 of 5: [amino group carrier protein]-gamma-(L-lysyl)-L-glutamate aminotransferase (EC 2.6.1.118); [amino-group carrier protein]-gamma-(L-ornithyl)-L-glutamate aminotransferase (EC 2.6.1.124). Genes: lysJ (HISP_15680, V5TRW1)
  [amino-group carrier protein]-C-terminal-gamma-(L-lysyl)-L-glutamate + 2-oxoglutarate = [amino-group carrier protein]-C-terminal-N-(1-carboxy-5-oxopentan-1-yl)-L-glutamine + L-glutamate [RHEA:41952]
  [amino-group carrier protein]-C-terminal-gamma-(L-ornithyl)-L-glutamate + 2-oxoglutarate = [amino-group carrier protein]-C-terminal-gamma-(L-glutamyl-5-semialdehyde)-L-glutamate + L-glutamate [RHEA:52672]
Step 5 of 5: [amino group carrier protein]-lysine hydrolase (EC 3.5.1.130); [amino group carrier protein]-ornithine hydrolase (EC 3.5.1.132). Genes: lysK (HISP_15675, V5TS14)
  [amino-group carrier protein]-C-terminal-gamma-(L-lysyl)-L-glutamate + H2O = [amino-group carrier protein]-C-terminal-L-glutamate + L-lysine [RHEA:48684]
  [amino-group carrier protein]-C-terminal-gamma-(L-ornithyl)-L-glutamate + H2O = [amino-group carrier protein]-C-terminal-L-glutamate + L-ornithine [RHEA:52676]

Pathway: L-lysine biosynthesis via AAA pathway (amino-acid biosynthesis) in Haloarcula hispanica N601.
